EMBL GEMs Nocardia acidivorans NBRC 108247: Oxidative Phosphorylation
Organism: Nocardia acidivorans NBRC 108247
19 reactions and 38 genes.
The model file names no subsystems; reactions are grouped by the subsystem or pathway that their identifiers have in BiGG, VMH, KEGG or MetaCyc, so a group may be only a fragment of its pathway.

reaction | equation | compartment | EC | gene rule | PMID
Cytochrome oxidase bd (ubiquinol-8: 2 protons) | 2 H+ [cytosol] + 0.5 O2 [cytosol] + Ubiquinol-8 [cytosol] → H2O [cytosol] + Ubiquinone-8 [cytosol] + 2 H+ [extracellular space] | several | - | WP_067568423.1 and WP_067568424.1 and WP_067568425.1 and WP_067568426.1 | -
Formate dehydrogenase (quinone-8: 2 protons) | Formate [cytosol] + 3 H+ [cytosol] + Ubiquinone-8 [cytosol] → CO2 [cytosol] + Ubiquinol-8 [cytosol] + 2 H+ [extracellular space] | several | 1.2.2.1 | WP_084515146.1 | -
L-Lactate dehydrogenase (ubiquinone) | L-Lactate + Ubiquinone-8 → Pyruvate + Ubiquinol-8 | cytosol | 1.1.2.3 | WP_067564572.1 or WP_067570730.1 | -
Pyruvate oxidase | H2O + Pyruvate + Ubiquinone-8 → Acetate + CO2 + Ubiquinol-8 | cytosol | - | WP_067570179.1 | -
NADH dehydrogenase (ubiquinone-8 ) | H+ + NADH + Ubiquinone-8 → NAD+ + Ubiquinol-8 | cytosol | - | WP_067562634.1 or WP_067569657.1 | -
NADH dehydrogenase (demethylmenaquinone-8 & 0 protons) | 2-Demethylmenaquinone 8 + H+ + NADH → 2-Demethylmenaquinol 8 + NAD+ | cytosol | - | WP_067562634.1 or WP_067569657.1 | -
NADPH Quinone Reductase (Ubiquinone-8) | H+ + NADPH + Ubiquinone-8 → NADP+ + Ubiquinol-8 | cytosol | - | WP_067564618.1 or WP_067564884.1 or WP_067573450.1 | -
NADPH Quinone Reductase (2-Demethylmenaquinone-8) | 2-Demethylmenaquinone 8 + H+ + NADPH → 2-Demethylmenaquinol 8 + NADP+ | cytosol | - | WP_067564884.1 | -
NAD transhydrogenase | NAD+ + NADPH → NADH + NADP+ | cytosol | 1.6.1.3 | WP_067564064.1 or (WP_067562207.1 and WP_067562210.1 and WP_067562212.1) | -
Nitrate reductase (Ubiquinol-8) | 2 H+ [cytosol] + Nitrate [cytosol] + Ubiquinol-8 [cytosol] → H2O [cytosol] + Nitrite [cytosol] + Ubiquinone-8 [cytosol] + 2 H+ [extracellular space] | several | - | WP_067572483.1 and WP_067572485.1 and WP_067572487.1 and WP_067572520.1 | -
Nitrite Reductase (NADH) | 5 H+ + 3 NADH + Nitrite → 2 H2O + 3 NAD+ + Ammonium | cytosol | 1.7.1.4 | WP_067574812.1 and WP_067574813.1 and WP_084515540.1 | -
QRr | H+ + NADPH + Ubiquinone → NADP+ + Ubiquinol | cytosol | - | WP_067570728.1 | -
Thioredoxin reductase (NADPH) | H+ + NADPH + Oxidized thioredoxin → NADP+ + Reduced thioredoxin | cytosol | 1.8.1.9 | WP_067568366.1 or WP_067570569.1 or WP_067573179.1 or WP_067574011.1 or WP_067574863.1 | -
CYO1a | 2 H+ [cytosol] + 2 Ferricytochrome c [cytosol] + Ubiquinol [cytosol] → 2 H+ [extracellular space] + 2 Ferrocytochrome c C42H53FeN8O6S2 [cytosol] + Ubiquinone [cytosol] | several | - | WP_067565104.1 and WP_067565107.1 and WP_067565109.1 | -
CYO1b | 0.5 O2 + 2 Ferrocytochrome c C42H53FeN8O6S2 → H2O + 2 Ferricytochrome c | cytosol | - | WP_067564605.1 and WP_067565112.1 and WP_067565199.1 and WP_067574749.1 | -
L-Lactate dehydrogenase (menaquinone) | L-Lactate + Menaquinone 8 → Menaquinol 8 + Pyruvate | cytosol | 1.1.2.3 | WP_067564572.1 or WP_067570730.1 | -
Nitrate reductase (Menaquinol-8) | 2 H+ [cytosol] + Menaquinol 8 [cytosol] + Nitrate [cytosol] → H2O [cytosol] + Menaquinone 8 [cytosol] + Nitrite [cytosol] + 2 H+ [extracellular space] | several | - | WP_067572483.1 and WP_067572485.1 and WP_067572487.1 and WP_067572520.1 | -
NADH dehydrogenase (menaquinone-8 & 0 protons) | H+ + Menaquinone 8 + NADH → Menaquinol 8 + NAD+ | cytosol | - | WP_067562634.1 or WP_067569657.1 or WP_067571730.1 | -
NADPH Quinone Reductase (Menaquinone-8) | H+ + Menaquinone 8 + NADPH → Menaquinol 8 + NADP+ | cytosol | - | WP_067564884.1 or WP_067571730.1 | -

Genes: WP_067565104.1, WP_067565107.1, WP_067565109.1, WP_067564605.1, WP_067565112.1, WP_067565199.1, WP_067574749.1, WP_067568423.1, WP_067568424.1, WP_067568425.1, WP_067568426.1, WP_084515146.1, WP_067564572.1, WP_067570730.1, WP_067562634.1, WP_067569657.1, WP_067571730.1, WP_067564618.1, WP_067564884.1, WP_067573450.1, WP_067564064.1, WP_067562207.1, WP_067562210.1, WP_067562212.1, WP_067572483.1, WP_067572485.1, WP_067572487.1, WP_067572520.1, WP_067574812.1, WP_067574813.1, WP_084515540.1, WP_067570179.1, WP_067570728.1, WP_067568366.1, WP_067570569.1, WP_067573179.1, WP_067574011.1, WP_067574863.1